# Protein modification > phosphorylation > TKL protein kinase superfamily > protein kinase (LRR-VII)

Organism: Beta vulgaris subsp. vulgaris
Source: MapMan bin assignment (MapMan store resource 534)

Genes assigned to this bin (4):
bv1_004920_expa, bv8_180990_qomj, bv1_004930_wapg, bv5_101670_xpru

Identifier: 18.4.1.7
Parent bin: Protein modification > phosphorylation > TKL protein kinase superfamily
